Propanoate metabolism - Candidatus Ruthia magnifica (Calyptogena magnifica)
KEGG pathway rma00640
Organism: Candidatus Ruthia magnifica (Calyptogena magnifica) (Prokaryotes > Bacteria > other Gammaproteobacteria > Ruthturnera)
The steps and any description are KEGG's general ones. This genome's genes are matched to them by orthology.
Class: Metabolism > Carbohydrate metabolism

[Reactions]
  Oxaloacetate + Propanoyl-CoA <=> 2-Methylcitrate. 2-Methylcitrate + CoA <=> Propanoyl-CoA + Oxaloacetate + H2O (R00931, EC 2.3.3.5). Catalysed by 2-methylcitrate synthase: Rmag_1063.
  (Z)-But-2-ene-1,2,3-tricarboxylate <=> (2S,3R)-3-Hydroxybutane-1,2,3-tricarboxylate. (2S,3R)-3-Hydroxybutane-1,2,3-tricarboxylate <=> (Z)-But-2-ene-1,2,3-tricarboxylate + H2O (R04425, EC 4.2.1.99). Catalysed by aconitate hydratase 2 / 2-methylisocitrate dehydratase: Rmag_0992.
  (2S,3R)-3-Hydroxybutane-1,2,3-tricarboxylate <=> Succinate. (2S,3R)-3-Hydroxybutane-1,2,3-tricarboxylate <=> Pyruvate + Succinate (R00409, EC 4.1.3.30). Catalysed by isocitrate/methylisocitrate lyase: Rmag_0538.
  Enzyme N6-(dihydrolipoyl)lysine => Enzyme N6-(lipoyl)lysine. Enzyme N6-(dihydrolipoyl)lysine + NAD+ <=> Enzyme N6-(lipoyl)lysine + NADH + H+ (R07618, EC 1.8.1.4). Catalysed by dihydrolipoyl dehydrogenase: Rmag_0963.
  Acetyl-CoA => Malonyl-CoA. ATP + Acetyl-CoA + HCO3- <=> ADP + Orthophosphate + Malonyl-CoA (R00742, EC 6.4.1.2). Catalysed by acetyl-CoA carboxylase, biotin carboxylase subunit: Rmag_1060; acetyl-CoA carboxylase carboxyl transferase subunit alpha: Rmag_0123; acetyl-CoA carboxylase carboxyl transferase subunit beta: Rmag_1024; acetyl-CoA carboxylase biotin carboxyl carrier protein: Rmag_1059.
  Succinate <=> Succinyl-CoA. ATP + Succinate + CoA <=> ADP + Orthophosphate + Succinyl-CoA (R00405, EC 6.2.1.5). Catalysed by succinyl-CoA synthetase alpha subunit: Rmag_0145; succinyl-CoA synthetase beta subunit: Rmag_0146.
